Galactose metabolism in Ktedonobacter racemifer DSM 44963

Class: Carbohydrate metabolism. Proteins placed by automatic annotation (unreviewed entries).

Member: UDP-glucose--hexose-1-phosphate uridylyltransferase (EC 2.7.7.12). Genes: Krac_4653 (D6TTA9)
  alpha-D-galactose 1-phosphate + UDP-alpha-D-glucose = alpha-D-glucose 1-phosphate + UDP-alpha-D-galactose [RHEA:13989]
Member: UDP-glucose 4-epimerase (EC 5.1.3.2). Genes: Krac_4652 (D6TTA8), Krac_5427 (D6TW12)
  UDP-alpha-D-glucose = UDP-alpha-D-galactose [RHEA:22168]
Other members. Genes: Krac_10268 (D6TG68)
